signalling > receptor kinases > misc;signalling > light;protein > postranslational modification
Chlamydomonas reinhardtii, MapMan bin assignment (MapMan 3, JGI v5.5)

Parent bin: signalling > receptor kinases > misc;signalling > light;protein
Child terms with annotated genes: signalling > receptor kinases > misc;signalling > light;protein > postranslational modification > kinase (1)

signalling > receptor kinases > misc;signalling > light;protein > postranslational modification > kinase (1):
- CHLRE_01g012950v5 (uncharacterized protein)
